Haecon_GEMv03_fromWorm (haecon-GEM): Arachidonic acid metabolism
Organism: Haemonchus contortus
87 reactions and 40 genes.

reaction | equation | compartment | EC | gene rule | PMID
MAR00931 | arachidonate + H+ + NADPH + O2 → 7-HETE + H2O + NADP+ | cytosol | 1.14.14.1 | V3C99_014759 or V3C99_014761 or V3C99_015041 or V3C99_015153 | -
MAR00932 | arachidonate + H+ + NADPH + O2 → 8-HETE + H2O + NADP+ | cytosol | 1.14.14.1 | V3C99_014759 or V3C99_014761 or V3C99_015041 or V3C99_015153 | -
MAR00933 | arachidonate + H+ + NADPH + O2 → 9-HETE + H2O + NADP+ | cytosol | 1.14.14.1 | V3C99_014759 or V3C99_014761 or V3C99_015041 or V3C99_015153 | -
MAR00934 | arachidonate + H+ + NADPH + O2 → 10-HETE + H2O + NADP+ | cytosol | 1.14.14.1, 1.14.15.3 | V3C99_014759 or V3C99_014761 or V3C99_015041 or V3C99_015153 | -
MAR00935 | arachidonate + H+ + NADPH + O2 → 11-HETE + H2O + NADP+ | cytosol | 1.14.14.1 | V3C99_014759 or V3C99_014761 or V3C99_015041 or V3C99_015153 | -
MAR00936 | arachidonate + H+ + NADPH + O2 → 13-HETE + H2O + NADP+ | cytosol | 1.14.14.1 | V3C99_014759 or V3C99_014761 or V3C99_015041 or V3C99_015153 | -
MAR00937 | arachidonate + H+ + NADPH + O2 → 16(R)-HETE + H2O + NADP+ | cytosol | 1.14.14.1 | V3C99_014759 or V3C99_014761 or V3C99_015041 or V3C99_015153 | -
MAR00938 | arachidonate + H+ + NADPH + O2 → 17-HETE + H2O + NADP+ | cytosol | 1.14.14.1 | V3C99_014759 or V3C99_014761 or V3C99_015041 or V3C99_015153 | -
MAR00939 | arachidonate + H+ + NADPH + O2 → 18-HETE + H2O + NADP+ | cytosol | 1.14.14.1 | V3C99_014759 or V3C99_014761 or V3C99_015041 or V3C99_015153 | -
MAR00940 | arachidonate + H+ + NADPH + O2 → 19(S)-HETE + H2O + NADP+ | cytosol | 1.14.14.1 | V3C99_014759 or V3C99_014761 or V3C99_015041 or V3C99_015153 | -
MAR00942 | arachidonate + H+ + NADPH + O2 → 5,6-EET + H2O + NADP+ | cytosol | 1.14.14.1 | V3C99_014759 or V3C99_014761 or V3C99_015041 or V3C99_015153 | -
MAR00945: 5,6-EET hydrolase | 5,6-EET + H2O → 5,6-DHET | cytosol | 3.3.2.9, 3.3.2.10 | V3C99_016268 | -
MAR00943 | arachidonate + FADH2 + O2 → 5,6-EET + FAD + H2O | cytosol | 1.14.14.1 | V3C99_014759 or V3C99_014761 or V3C99_015041 or V3C99_015153 | 8651708
MAR00944 | arachidonate + FADH2 + O2 → 5,6-EET + FAD + H2O | endoplasmic reticulum | 1.14.14.1 | V3C99_014759 or V3C99_014761 or V3C99_015041 or V3C99_015153 | 8651708
MAR00946 | arachidonate + H+ + NADPH + O2 → 8,9-EET + H2O + NADP+ | cytosol | 1.14.14.1 | V3C99_014759 or V3C99_014761 or V3C99_015041 or V3C99_015153 | -
MAR00949: 8,9-EET hydrolase | 8,9-EET + H2O → 8,9-DHET | cytosol | 3.3.2.9, 3.3.2.10 | V3C99_016268 | -
MAR00947 | arachidonate + FADH2 + O2 → 8,9-EET + FAD + H2O | cytosol | 1.14.14.1 | V3C99_014759 or V3C99_014761 or V3C99_015041 or V3C99_015153 | 8651708
MAR00948 | arachidonate + FADH2 + O2 → 8,9-EET + FAD + H2O | endoplasmic reticulum | 1.14.14.1 | V3C99_014759 or V3C99_014761 or V3C99_015041 or V3C99_015153 | 8651708
MAR00950 | arachidonate + H+ + NADPH + O2 → 11,12-EET + H2O + NADP+ | cytosol | 1.14.14.1 | V3C99_014759 or V3C99_014761 or V3C99_015041 or V3C99_015153 | -
MAR00953: 11,12-EET hydrolase | 11,12-EET + H2O → 11,12-DHET | cytosol | 3.3.2.9, 3.3.2.10 | V3C99_016268 | -
MAR01065 | 11,12-EET + ATP + CoA + 2 H2O + NAD+ + O2 → 9,10-epoxy-(6Z,12Z)-octadecadienoic acid + acetyl-CoA + AMP + H2O2 + NADH + PPi | cytosol | 1.1.1.35, 1.3.3.6, 2.3.1.154, 2.3.1.16, 3.1.2.2, 4.2.1.17, 5.1.99.4, 6.2.1.- | V3C99_000507 or V3C99_002456 or V3C99_004001 or V3C99_005832 or V3C99_007326 or V3C99_007607 or V3C99_008969 or V3C99_009075 or V3C99_009513 or V3C99_009514 or V3C99_009717 or V3C99_011642 or V3C99_012158 or V3C99_015552 or V3C99_016684 or V3C99_018939 or V3C99_019068 | -
MAR01066 | 9,10-epoxy-(6Z,12Z)-octadecadienoic acid + ATP + CoA + 2 H2O + NAD+ + O2 → 7,8-epoxy-(4Z,10Z)-hexadecadienoic acid + acetyl-CoA + AMP + 2 H+ + H2O2 + NADH + PPi | cytosol | 1.1.1.35, 1.3.3.6, 2.3.1.154, 2.3.1.16, 3.1.2.2, 4.2.1.17, 5.1.99.4, 6.2.1.- | V3C99_000507 or V3C99_002456 or V3C99_004001 or V3C99_005832 or V3C99_007326 or V3C99_007607 or V3C99_008969 or V3C99_009075 or V3C99_009513 or V3C99_009514 or V3C99_009717 or V3C99_011642 or V3C99_012158 or V3C99_015552 or V3C99_016684 or V3C99_018939 or V3C99_019068 | -
MAR01067 | 7,8-epoxy-(4Z,10Z)-hexadecadienoic acid + ATP + CoA + 2 H2O + NAD+ + O2 → 5,6-epoxy-(8Z)-tetradecenoic acid + acetyl-CoA + AMP + H2O2 + NADH + PPi | cytosol | 1.1.1.35, 1.3.3.6, 2.3.1.154, 2.3.1.16, 3.1.2.2, 4.2.1.17, 5.1.99.4, 6.2.1.- | V3C99_000507 or V3C99_002456 or V3C99_004001 or V3C99_005832 or V3C99_007326 or V3C99_007607 or V3C99_008969 or V3C99_009075 or V3C99_009513 or V3C99_009514 or V3C99_009717 or V3C99_011642 or V3C99_012158 or V3C99_015552 or V3C99_016684 or V3C99_018939 or V3C99_019068 | -
MAR00951 | arachidonate + FADH2 + O2 → 11,12-EET + FAD + H2O | cytosol | 1.14.14.1 | V3C99_014759 or V3C99_014761 or V3C99_015041 or V3C99_015153 | 8651708
MAR00954 | arachidonate + H+ + NADPH + O2 → 14,15-EET + H2O + NADP+ | cytosol | 1.14.14.1 | V3C99_014759 or V3C99_014761 or V3C99_015041 or V3C99_015153 | -
MAR00957: 14,15-EET hydrolase | 14,15-EET + H2O → 14,15-DHET | cytosol | 3.3.2.9, 3.3.2.10 | V3C99_016268 | -
MAR01068 | 14,15-EET + ATP + CoA + 2 H2O + NAD+ + O2 → 12,13-epoxy-(6Z,9Z)-octadecadienoic acid + acetyl-CoA + AMP + H2O2 + NADH + PPi | cytosol | 1.1.1.35, 1.3.3.6, 2.3.1.154, 2.3.1.16, 3.1.2.2, 4.2.1.17, 5.1.99.4, 6.2.1.- | V3C99_000507 or V3C99_002456 or V3C99_004001 or V3C99_005832 or V3C99_007326 or V3C99_007607 or V3C99_008969 or V3C99_009075 or V3C99_009513 or V3C99_009514 or V3C99_009717 or V3C99_011642 or V3C99_012158 or V3C99_015552 or V3C99_016684 or V3C99_018939 or V3C99_019068 | -
MAR01069 | 12,13-epoxy-(6Z,9Z)-octadecadienoic acid + ATP + CoA + 2 H2O + NAD+ + O2 → 10,11-epoxy-(4Z,7Z)-hexadecadienoic acid + acetyl-CoA + AMP + 2 H+ + H2O2 + NADH + PPi | cytosol | 1.1.1.35, 1.3.3.6, 2.3.1.154, 2.3.1.16, 3.1.2.2, 4.2.1.17, 5.1.99.4, 6.2.1.- | V3C99_000507 or V3C99_002456 or V3C99_004001 or V3C99_005832 or V3C99_007326 or V3C99_007607 or V3C99_008969 or V3C99_009075 or V3C99_009513 or V3C99_009514 or V3C99_009717 or V3C99_011642 or V3C99_012158 or V3C99_015552 or V3C99_016684 or V3C99_018939 or V3C99_019068 | -
MAR01070 | 10,11-epoxy-(4Z,7Z)-hexadecadienoic acid + ATP + CoA + H+ + 2 H2O + NAD+ + O2 → 8,9-epoxy-(5Z)-tetradecenoic acid + acetyl-CoA + AMP + H2O2 + NADH + PPi | cytosol | 1.1.1.35, 1.3.3.6, 2.3.1.154, 2.3.1.16, 3.1.2.2, 4.2.1.17, 5.1.99.4, 6.2.1.- | V3C99_000507 or V3C99_002456 or V3C99_004001 or V3C99_005832 or V3C99_007326 or V3C99_007607 or V3C99_008969 or V3C99_009075 or V3C99_009513 or V3C99_009514 or V3C99_009717 or V3C99_011642 or V3C99_012158 or V3C99_015552 or V3C99_016684 or V3C99_018939 or V3C99_019068 | -
MAR00955 | arachidonate + FADH2 + O2 → 14,15-EET + FAD + H2O | cytosol | 1.14.14.1 | V3C99_014759 or V3C99_014761 or V3C99_015041 or V3C99_015153 | 8651708
MAR00956 | arachidonate + FADH2 + O2 → 14,15-EET + FAD + H2O | endoplasmic reticulum | 1.14.14.1 | V3C99_014759 or V3C99_014761 or V3C99_015041 or V3C99_015153 | 8651708
MAR00963: Glutathione: 5-HPETE oxidoreductase | 5(S)-HPETE + 2 GSH → 5(S)-HETE + GSSG + H2O | mitochondria | 1.11.1.9 | V3C99_006421 or V3C99_007942 or V3C99_008760 | -
MAR03894: Carbonyl Reductase (NADPH) | 5(S)-HETE + NADP+ ⇌ H+ + NADPH + 5-oxo-ETE | mitochondria | 1.1.1.184 | V3C99_007878 | 1326548, 7929234
MAR03934: Arachidonate 12-Lipoxygenase | O2 + 2 5-oxo-ETE → 2 5-oxo-12-HETE | mitochondria | 1.13.11.31 | - | 1326548, 7929234
MAR03887: Carbonyl Reductase (NADPH) | leukotriene B4 + NADP+ ⇌ H+ + NADPH + 5-oxo-12-HETE | mitochondria | 1.1.1.184 | V3C99_007878 | 1326548, 7929234
MAR00980 | 5,12-DiHETE + NADP+ ⇌ 5-oxo-12-HETE + H+ + NADPH | cytosol | 1.1.1.184 | V3C99_005646 or V3C99_007878 or V3C99_010623 | 7929234, 1326548
MAR00979 | 5-oxo-12-HETE ⇌ 5-oxo-6-trans-LTB4 | cytosol | - | - | 1326548, 7929234
MAR03886: Carbonyl Reductase (NADPH) | leukotriene B4 + NADP+ ⇌ 5-oxo-12-HETE + H+ + NADPH | cytosol | 1.1.1.184 | V3C99_005646 or V3C99_010623 | 1326548, 7929234
MAR00989: (15S)-15-Hydroxy-5,8,11-cis-13-trans-icosatetraenoate:NADP+ 15-oxidoreductase | 15(S)-HETE + NADP+ → 15-oxoETE + H+ + NADPH | cytosol | 1.1.1.232 | - | -
MAR00990: (15S)-15-Hydroxy-5,8,11-cis-13-trans-icosatetraenoate:NAD+ 15-oxidoreductase | 15(S)-HETE + NAD+ → 15-oxoETE + H+ + NADH | cytosol | 1.1.1.232 | - | -
MAR00992 | 11,12,15-THETA ⇌ 15H-11,12-EETA + H2O | cytosol | 1.14.14.1 | V3C99_014759 or V3C99_014761 or V3C99_015041 or V3C99_015153 | -
MAR00991 | 15(S)-HPETE ⇌ 15H-11,12-EETA | cytosol | 1.14.14.1 | V3C99_014759 or V3C99_014761 or V3C99_015041 or V3C99_015153 | -
MAR00994 | 11,14,15-THETA ⇌ 11h-14,15-EETA + H2O | cytosol | 1.14.14.1 | V3C99_014759 or V3C99_014761 or V3C99_015041 or V3C99_015153 | -
MAR00993 | 11h-14,15-EETA ⇌ 15(S)-HPETE | cytosol | 1.14.14.1 | V3C99_014759 or V3C99_014761 or V3C99_015041 or V3C99_015153 | -
MAR00988: Glutathione: 15-HPETE oxidoreductase | 15(S)-HETE + GSSG + H2O ⇌ 15(S)-HPETE + 2 GSH | cytosol | 1.11.1.9 | V3C99_006421 or V3C99_007942 or V3C99_008760 | -
MAR00960: Glutathione: 5-HPETE oxidoreductase | 5(S)-HPETE + 2 GSH → 5(S)-HETE + GSSG + H2O | cytosol | 1.11.1.9 | V3C99_006421 or V3C99_007942 or V3C99_008760 | -
MAR00973 | 5(S)-HETE + NADP+ ⇌ 5-oxo-ETE + H+ + NADPH | cytosol | 1.1.1.184 | V3C99_005646 or V3C99_007878 or V3C99_010623 | 1326548, 7929234
MAR01050 | GSH + hepoxilin A3 ⇌ hepoxilin A3-c | cytosol | 2.5.1.18 | V3C99_001285 or V3C99_003174 or V3C99_012335 or V3C99_012336 or V3C99_018865 | 9755286
MAR01002 | (5S,6S)-epoxy-(15R)-hydroxy-ETE + H2O ⇌ 15-epi-lipoxin A4 | cytosol | 3.3.2.9, 3.3.2.10 | V3C99_016268 | 11323741, 9870464
MAR01003 | (5S,6S)-epoxy-(15R)-hydroxy-ETE + H2O ⇌ 15-epi-lipoxin A4 | peroxisome | 3.3.2.9, 3.3.2.10 | V3C99_016268 | 11323741, 9870464
MAR01004 | (5S,6S)-epoxy-(15R)-hydroxy-ETE + H2O ⇌ 15-epi-lipoxin A4 | endoplasmic reticulum | 3.3.2.9, 3.3.2.10 | V3C99_016268 | 11323741, 9870464
MAR01006 | (5S,6S)-epoxy-(15R)-hydroxy-ETE + H2O ⇌ 15-epi-lipoxin B4 | cytosol | 3.3.2.9, 3.3.2.10 | V3C99_016268 | 11323741, 9870464
MAR01007 | (5S,6S)-epoxy-(15R)-hydroxy-ETE + H2O ⇌ 15-epi-lipoxin B4 | peroxisome | 3.3.2.9, 3.3.2.10 | V3C99_016268 | 11323741, 9870464
MAR01008 | (5S,6S)-epoxy-(15R)-hydroxy-ETE + H2O ⇌ 15-epi-lipoxin B4 | endoplasmic reticulum | 3.3.2.9, 3.3.2.10 | V3C99_016268 | 11323741, 9870464
MAR01020 | 5,6-epoxytetraene + H2O ⇌ lipoxin B4 | cytosol | 3.3.2.9, 3.3.2.10 | V3C99_016268 | 11323741, 9870464
MAR01021 | 5,6-epoxytetraene + H2O ⇌ lipoxin B4 | nucleus | 3.3.2.9, 3.3.2.10 | V3C99_016268 | 11323741, 9870464
MAR01022 | 5,6-epoxytetraene + H2O ⇌ lipoxin B4 | endoplasmic reticulum | 3.3.2.9, 3.3.2.10 | V3C99_016268 | 11323741, 9870464
MAR01023 | 5,6-epoxytetraene + H2O ⇌ lipoxin B4 | peroxisome | 3.3.2.9, 3.3.2.10 | V3C99_016268 | 11323741, 9870464
MAR01025 | 5,6-epoxytetraene + H2O ⇌ lipoxin A4 | cytosol | 3.3.2.9, 3.3.2.10 | V3C99_016268 | 9870464, 11323741
MAR01026 | 5,6-epoxytetraene + H2O ⇌ lipoxin A4 | nucleus | 3.3.2.9, 3.3.2.10 | V3C99_016268 | 9870464, 11323741
MAR01027 | 5,6-epoxytetraene + H2O ⇌ lipoxin A4 | endoplasmic reticulum | 3.3.2.9, 3.3.2.10 | V3C99_016268 | 9870464, 11323741
MAR01028 | 5,6-epoxytetraene + H2O ⇌ lipoxin A4 | peroxisome | 3.3.2.9, 3.3.2.10 | V3C99_016268 | 9870464, 11323741
MAR01040 | 12(S)-HETE + NADP+ → 12-oxoETE + H+ + NADPH | cytosol | - | - | -
MAR01041: 12-HPETE hydroxymutase | 12(S)-HPETE ⇌ hepoxilin B3 | cytosol | 5.4.4.- | - | -
MAR01042: Hepoxilin B3 hydrolase | H2O + hepoxilin B3 ⇌ trioxilin B3 | cytosol | - | - | -
MAR01043: 12-HPETE hydroxymutase | 12(S)-HPETE ⇌ hepoxilin A3 | cytosol | 1.11.1.9 | V3C99_006421 or V3C99_007942 or V3C99_008760 | 9837935, 3942774, 2377602, 10224163
MAR01055 | H2O + hepoxilin A3 ⇌ trioxilin A3 | cytosol | 3.3.2.9, 3.3.2.10 | V3C99_016268 | 3942774
MAR01045: 12-HPETE hydroxymutase | 12(S)-HPETE ⇌ hepoxilin A3 | extracellular | 1.11.1.9 | V3C99_006421 or V3C99_007942 or V3C99_008760 | 9837935, 3942774, 2377602, 10224163
MAR01048: 12-HPETE hydroxymutase | 12(S)-HPETE ⇌ hepoxilin A3 | peroxisome | 1.11.1.9 | V3C99_006421 or V3C99_007942 or V3C99_008760 | 9837935, 3942774, 2377602, 10224163
MAR01054 | GSH + hepoxilin A3 ⇌ hepoxilin A3-c | peroxisome | 2.5.1.18 | V3C99_001285 or V3C99_003174 or V3C99_012335 or V3C99_012336 or V3C99_018865 | 9755286
MAR01058 | H2O + hepoxilin A3 ⇌ trioxilin A3 | peroxisome | 3.3.2.9, 3.3.2.10 | V3C99_016268 | 3942774
MAR01049: 12-HPETE hydroxymutase | 12(S)-HPETE ⇌ hepoxilin A3 | endoplasmic reticulum | 1.11.1.9 | V3C99_006421 or V3C99_007942 or V3C99_008760 | 9837935, 3942774, 2377602, 10224163
MAR01053 | GSH + hepoxilin A3 ⇌ hepoxilin A3-c | endoplasmic reticulum | 2.5.1.18 | V3C99_001285 or V3C99_003174 or V3C99_012335 or V3C99_012336 or V3C99_018865 | 9755286
MAR01057 | H2O + hepoxilin A3 ⇌ trioxilin A3 | endoplasmic reticulum | 3.3.2.9, 3.3.2.10 | V3C99_016268 | 3942774
MAR01074 | 12(S)-HETE + H+ + NADH ⇌ 12-hetre + NAD+ | cytosol | 1.3.1.- | V3C99_001435 or V3C99_012046 | -
MAR01079 | arachidonate + glycerol + 5 H+ → 2 H2O + noladin-ether | cytosol | 3.5.1.99 | V3C99_009992 or V3C99_009994 | -
MAR03015 | arachidonyl-CoA + H2O → arachidonate + CoA + H+ | peroxisome | 3.1.2.2, 3.1.2.22 | V3C99_003195 or V3C99_003238 or V3C99_017659 | 10092594, 6151837
MAR03788: Unspecific Monooxygenase | arachidonate + FADH2 + O2 → FAD + H2O + 11,12-EET | endoplasmic reticulum | 1.14.14.1 | V3C99_014759 or V3C99_014761 or V3C99_015041 or V3C99_015153 | 8651708
MAR03896: Carbonyl Reductase (NADPH) | NADP+ + 5(S)-HETE ⇌ H+ + NADPH + 5-oxo-ETE | peroxisome | 1.1.1.184 | V3C99_007878 | 1326548, 7929234
MAR03936: Arachidonate 12-Lipoxygenase | O2 + 2 5-oxo-ETE → 2 5-oxo-12-HETE | peroxisome | 1.13.11.31 | - | 1326548, 7929234
MAR03888: Carbonyl Reductase (NADPH) | leukotriene B4 + NADP+ ⇌ H+ + NADPH + 5-oxo-12-HETE | peroxisome | 1.1.1.184 | V3C99_007878 | 1326548, 7929234
MAR03909: Leukotriene-B4 20-Monooxygenase | H+ + leukotriene B4 + NADPH + O2 → 5,12,20-TriHETE + H2O + NADP+ | cytosol | 1.14.13.30 | - | 10224163, 2377602, 9837935
MAR03918: Glutathione Peroxidase | 12(S)-HPETE ⇌ hepoxilin A3 | mitochondria | 1.11.1.9 | V3C99_008760 | 10224163, 2377602, 3942774, 9837935
MAR03926: Glutathione Transferase | GSH + hepoxilin A3 ⇌ hepoxilin A3-c | mitochondria | 2.5.1.18 | V3C99_012335 or V3C99_012336 or V3C99_018865 | 9755286
MAR03924: Glutathione Peroxidase | 12(S)-HPETE ⇌ hepoxilin A3 | nucleus | 1.11.1.9 | V3C99_008760 | 10224163, 2377602, 3942774, 9837935
MAR03927: Arachidonate 12-Lipoxygenase | O2 + 2 5(S)-HETE → 2 leukotriene B4 | nucleus | 1.13.11.31 | - | 1326548, 7929234
MAR03930: Arachidonate 12-Lipoxygenase | O2 + 2 5(S)-HETE → 2 leukotriene B4 | peroxisome | 1.13.11.31 | - | 1326548, 7929234